Tetrahydrofolate interconversion in Campylobacter curvus 525.92

Class: One-carbon metabolism. Proteins placed by automatic annotation (unreviewed entries).

Other members. Genes: CCV52592_0341 (A7GVY5)
